Organism: Legionella sainthelensi. Proteins placed by automatic annotation (unreviewed entries).

Sub-pathway: malonyl-CoA from acetyl-CoA
Step 1 of 1: biotin carboxylase (EC 6.3.4.14). Genes: accC (CAB17_00425, A0A2H5FGK5)
  N(6)-biotinyl-L-lysyl-[protein] + hydrogencarbonate + ATP = N(6)-carboxybiotinyl-L-lysyl-[protein] + ADP + phosphate + H(+) [RHEA:13501]
Step 1 of 1: acetyl-CoA carboxytransferase (EC 2.1.3.15). Genes: accA (CAB17_15725, A0A2H5FP46), accD (CAB17_16995, A0A2H5FPW4)
  N(6)-carboxybiotinyl-L-lysyl-[protein] + acetyl-CoA = N(6)-biotinyl-L-lysyl-[protein] + malonyl-CoA [RHEA:54728]

Pathway: malonyl-CoA biosynthesis (lipid metabolism) in Legionella sainthelensi.
